Histidine metabolism in Legionella londiniensis ATCC 49505
Subsystem of EMBL GEMs Legionella londiniensis ATCC 49505, a genome-scale metabolic model of Legionella londiniensis ATCC 49505. It holds 14 reactions and 15 genes.
The model file names no subsystems; reactions are grouped by the subsystem or pathway that their identifiers have in BiGG, VMH, KEGG or MetaCyc, so a group may be only a fragment of its pathway.

- ATP + Alpha-D-Ribose 5-phosphate <-> AMP + H+ + 5-Phospho-alpha-D-ribose 1-diphosphate in the cytosol. Phosphoribosylpyrophosphate synthetase (EC 2.7.6.1), encoded by WP_058528271.1 or WP_058528779.1 or WP_058529322.1.
- ATP + 5-Phospho-alpha-D-ribose 1-diphosphate -> Diphosphate + 1-(5-Phosphoribosyl)-ATP in the cytosol. ATP phosphoribosyltransferase (EC 2.4.2.17), encoded by WP_058528453.1.
- H2O + 1-(5-Phosphoribosyl)-ATP -> H+ + Diphosphate + 1-(5-Phosphoribosyl)-AMP in the cytosol. Phosphoribosyl-ATP pyrophosphatase (EC 3.6.1.31), encoded by WP_058528460.1.
- H2O + 1-(5-Phosphoribosyl)-AMP -> 1-(5-Phosphoribosyl)-5-[(5-phosphoribosylamino)methylideneamino]imidazole-4-carboxamide in the cytosol. Phosphoribosyl-AMP cyclohydrolase (EC 3.5.4.19), encoded by WP_058528460.1.
- 1-(5-Phosphoribosyl)-5-[(5-phosphoribosylamino)methylideneamino]imidazole-4-carboxamide <-> 5-[(5-phospho-1-deoxyribulos-1-ylamino)methylideneamino]-1-(5-phosphoribosyl)imidazole-4-carboxamide in the cytosol. 1-(5-phosphoribosyl)-5-[(5-phosphoribosylamino)methylideneamino)imidazole-4-carboxamide isomerase (EC 5.3.1.16), encoded by WP_065238259.1.
- L-Glutamine + 5-[(5-phospho-1-deoxyribulos-1-ylamino)methylideneamino]-1-(5-phosphoribosyl)imidazole-4-carboxamide -> 5-Amino-1-(5-Phospho-D-ribosyl)imidazole-4-carboxamide + D-erythro-1-(Imidazol-4-yl)glycerol 3-phosphate + L-Glutamate + H+ in the cytosol. Imidazole-glycerol-3-phosphate synthase (EC 4.1.3.-), encoded by WP_058528457.1 and WP_058528459.1.
- D-erythro-1-(Imidazol-4-yl)glycerol 3-phosphate -> H2O + 3-(Imidazol-4-yl)-2-oxopropyl phosphate in the cytosol. Imidazoleglycerol-phosphate dehydratase (EC 4.2.1.19), encoded by WP_058528456.1.
- L-Glutamate + 3-(Imidazol-4-yl)-2-oxopropyl phosphate -> 2-Oxoglutarate + L-Histidinol phosphate in the cytosol. Histidinol-phosphate transaminase (EC 2.6.1.9), encoded by WP_083503244.1.
- H2O + L-Histidinol phosphate -> L-Histidinol + Phosphate in the cytosol. Histidinol-phosphatase (EC 3.1.3.15), encoded by WP_058528456.1.
- H2O + L-Histidinol + 2 NAD+ -> 3 H+ + L-Histidine + 2 NADH in the cytosol. Histidinol dehydrogenase (EC 1.1.1.23), encoded by WP_058528454.1.
- L-Histidine -> Ammonium + Urocanate in the cytosol. Histidase r (EC 4.3.1.3), encoded by WP_058529531.1.
- H2O + Urocanate -> 4-Imidazolone-5-propanoate in the cytosol. Urocanase (EC 4.2.1.49), encoded by WP_058529891.1.
- H2O + 4-Imidazolone-5-propanoate -> H+ + N-Formimidoyl-L-glutamate in the cytosol. Imidazolonepropionase (EC 3.5.2.7), encoded by WP_058529113.1.
- H+ + H2O + N-Formimidoyl-L-glutamate -> L-Glutamate + Formamide in the cytosol. Formimidoylglutamase (EC 3.5.3.8), encoded by WP_058529030.1.